Chlorella Ohadii GEM (fayazsoleymani/c_ohadii_GEM): tRNA-uridine 2-thiolation and selenation (bacteria)
Organism: Chlorella ohadii
3 reactions and 7 genes.
The model file names no subsystems; reactions are grouped by the subsystem or pathway that their identifiers have in BiGG, VMH, KEGG or MetaCyc, so a group may be only a fragment of its pathway.

- TusE-S-sulfanylcysteine [endoplasmicReticulum] + Donor-H2 [endoplasmicReticulum] + ATP [endoplasmicReticulum] + tRNA-uridine34 [endoplasmicReticulum] -> pmet_RXN0-2023 [0]. tRNA-specific 2-thiouridylase (EC 2.8.1.13), encoded by KAI7837147.1 or KAI7843379.1.
- L-cysteine + Cysteine-Desulfurase-L-cysteine -> L-alanine + L-Cysteine-Desulfurase-persulfide in the cytoplasm. cysteine desulfurase;L-cysteine:[protein cysteine] sulfurtransferase, encoded by KAI7844863.1 or KAI7837953.1.
- Acceptor + glycine + GTP + METHYLENE-THF-GLU-N + H2O + tRNA-2-thiouridine34 -> DIHYDROFOLATE-GLU-N + Donor-H2 + GDP + tRNA-containing-5-CarbMeAminome-2-ThioU + phosphate + 2 H+ in the cytoplasm. 5-carboxymethylaminomethyluridine-tRNA synthase, encoded by KAI7840665.1 or KAI7843456.1 or KAI7843457.1.